Protein lipoylation via exogenous pathway in Rhizopus azygosporus

Class: Protein modification. Proteins placed by automatic annotation (unreviewed entries).

Sub-pathway: protein N(6)-(lipoyl)lysine from lipoate
Step 1 of 2: lipoate--protein ligase (EC 6.3.1.20). Genes: AIM22_2 (CU097_014071, A0A367K8K9), AIM22_1 (CU097_013674, A0A367KEJ4)
  L-lysyl-[lipoyl-carrier protein] + (R)-lipoate + ATP = N(6)-[(R)-lipoyl]-L-lysyl-[lipoyl-carrier protein] + AMP + diphosphate + H(+) [RHEA:49288]
